Organism: Populus trichocarpa
Source: MapMan bin assignment (PLAZA 5.0)

Lipid exporter (2):
- LOC18106708 (ABC transporter G family member 11)
- LOC18107914 (ABC transporter G family member 11)

Wax lipid exporter (3):
- LOC7465139 (ABC transporter G family member 15)
- LOC7467377 (ABC transporter G family member 15)
- LOC7482333 (ABC transporter G family member 15)

Cuticular lipid exporter (1):
- LOC7458744 (ABC transporter G family member 32)

Cuticular lipid transfer accessory factor (2):
LOC7482785, LOC7496575

MapMan bin: Cell wall organisation > cutin and suberin > export
Identifier: 21.9.4
Parent bin: Cell wall organisation > cutin and suberin
Child terms with annotated genes: Cell wall organisation > cutin and suberin > export > suberin/cutin lipid exporter (DSO) (2); Cell wall organisation > cutin and suberin > export > wax lipid exporter (CER5) (3); Cell wall organisation > cutin and suberin > export > cuticular lipid exporter (PEC1) (1); Cell wall organisation > cutin and suberin > export > cuticular lipid transfer accessory factor (LTPG) (2)
